One subsystem of Path2Models BMID000000140944, a genome-scale metabolic model of Giardia intestinalis (strain ATCC 50803 / WB clone C6): 10 reactions and 8 genes.
The model assigns no subsystems; reactions are grouped by the KEGG pathway of their KEGG reaction, so a group may be only a fragment of its pathway. Arrows are two-way because the pipeline did not curate directions.

1. D-glyceraldehyde-3-phosphate aldose-ketose-isomerase, EC 5.3.1.1
   glycerone phosphate <=> D-glyceraldehyde 3-phosphate  (intracellular)
   Genes: GL50803_93938
   KEGG R01015

2. Phosphatidylinositol-3,4,5-trisphosphate 3-phosphohydrolase, EC 3.1.3.67, 3.1.3.86
   H2O + 1-phosphatidyl-1D-myo-inositol 3,4,5-trisphosphate <=> 1-phosphatidyl-1D-myo-inositol 3,4-bisphosphate + phosphate  (intracellular)
   Genes: GL50803_16728
   KEGG R04513, R09827

3. ATP:1-phosphatidyl-1D-myo-inositol-4-phosphate 5-phosphotransferase, EC 2.7.1.154, 2.7.1.68
   H(+) + 1-phosphatidyl-1D-myo-inositol 3,4-bisphosphate + ADP <=> 1-phosphatidyl-1D-myo-inositol 4-phosphate + ATP  (intracellular)
   Genes: GL50803_11897
   KEGG R03469, R05795

4. ATP:1-Phosphatidyl-1D-myo-inositol 4-phosphotransferase, EC 2.7.1.67
   H(+) + 1-phosphatidyl-1D-myo-inositol 4-phosphate + ADP <=> ATP + a 1-phosphatidyl-1D-myo-inositol  (intracellular)
   Genes: GL50803_16558
   KEGG R03361

5. ATP:1-phosphatidyl-1D-myo-inositol 3-phosphotransferase, EC 2.7.1.137
   H(+) + 1-phosphatidyl-1D-myo-inositol 5-phosphate(3-) + ADP <=> ATP + a 1-phosphatidyl-1D-myo-inositol  (intracellular)
   Genes: GL50803_17406
   KEGG R03362

6. CDP-diacylglycerol:myo-inositol 3-phosphatidyltransferase, EC 2.7.8.11
   H(+) + CMP + a 1-phosphatidyl-1D-myo-inositol <=> myo-inositol + a CDP-diacylglycerol  (intracellular)
   Genes: GL50803_9829
   KEGG R01802

7. 1-Phosphatidyl-1D-myo-inositol 3-phosphate 3-phosphohydrolase, EC 3.1.3.-, 3.1.3.64
   H2O + 1-phosphatidyl-1D-myo-inositol 5-phosphate(3-) <=> a 1-phosphatidyl-1D-myo-inositol + phosphate  (intracellular)
   Genes: GL50803_17406
   KEGG R03363

8. Phosphatidyl-myo-inositol-4,5-bisphosphate 4-phosphohydrolase, EC 3.1.3.36, 3.1.3.64
   H2O + 1-phosphatidyl-1D-myo-inositol 3,4-bisphosphate <=> 1-phosphatidyl-1D-myo-inositol 4-phosphate + phosphate  (intracellular)
   Genes: GL50803_11897
   KEGG R04404, R06875

9. ATP:1-phosphatidyl-1D-myo-inositol-4,5-bisphosphate 3-phosphotransferase, EC 2.7.1.153
   H(+) + ADP + 1-phosphatidyl-1D-myo-inositol 3,4,5-trisphosphate <=> 1-phosphatidyl-1D-myo-inositol 3,4-bisphosphate + ATP  (intracellular)
   Genes: GL50803_14855
   KEGG R04545

10. 1D-myo-inositol-3-phosphate lyase (isomerizing), EC 5.5.1.4
   beta-D-glucose 6-phosphate(2-) <=> 1D-myo-inositol 3-phosphate(2-)  (intracellular)
   Genes: GL50803_17579
   KEGG R07324

Genes: GL50803_93938, GL50803_16728, GL50803_17579, GL50803_16558, GL50803_11897, GL50803_17406, GL50803_14855, GL50803_9829

Subsystem: Inositol phosphate metabolism